Fatty acid beta-oxidation in Massilia litorea

Class: Lipid metabolism. Proteins placed by automatic annotation (unreviewed entries).

Member: 3-hydroxyacyl-CoA dehydrogenase (EC 1.1.1.35). Genes: LPB04_16680 (A0A7L9U0W5), LPB04_18020 (A0A7L9U1D5), LPB04_03325 (A0A7L9U8D8)
  a (3S)-3-hydroxyacyl-CoA + NAD(+) = a 3-oxoacyl-CoA + NADH + H(+) [RHEA:22432]
